Organism: Mycobacterium botniense. Proteins placed by automatic annotation (unreviewed entries).

Sub-pathway: FMN from riboflavin (ATP route)
Step 1 of 1: riboflavin kinase (EC 2.7.1.26); FAD synthase (EC 2.7.7.2). Genes: ribF (MBOT_37750, A0A7I9Y2Z9)
  riboflavin + ATP = FMN + ADP + H(+) [RHEA:14357]
  FMN + ATP + H(+) = FAD + diphosphate [RHEA:17237]

Pathway: FMN biosynthesis (cofactor biosynthesis) in Mycobacterium botniense.
